Entner-Doudoroff pathway in Pseudomonas tructae

Class: Carbohydrate metabolism. Proteins placed by automatic annotation (unreviewed entries).

Member: phosphogluconate dehydratase (EC 4.2.1.12). Genes: edd (EXN22_06695, A0A411MF30)
  6-phospho-D-gluconate = 2-dehydro-3-deoxy-6-phospho-D-gluconate + H2O [RHEA:17277]
